Organism: Acromyrmex echinatior. Proteins placed by automatic annotation (unreviewed entries).

Sub-pathway: phosphatidylglycerol from CDP-diacylglycerol
Step 1 of 2: CDP-diacylglycerol--glycerol-3-phosphate 1-phosphatidyltransferase (EC 2.7.8.5). Genes: G5I_13749 (F4X5V8)
  a CDP-1,2-diacyl-sn-glycerol + sn-glycerol 3-phosphate = a 1,2-diacyl-sn-glycero-3-phospho-(1'-sn-glycero-3'-phosphate) + CMP + H(+) [RHEA:12593]

Pathway: phosphatidylglycerol biosynthesis (phospholipid metabolism) in Acromyrmex echinatior.
